A KEGG organism pathway
Organism: Caenibius tardaugens (Prokaryotes > Bacteria > Alphaproteobacteria > Caenibius)
Genes are placed on KEGG's reference pathway by orthology. The organism may not use every step.

Reactions
- 3-Oxo-OPC8-CoA => OPC6-CoA. OPC6-CoA + Acetyl-CoA <=> CoA + 3-Oxo-OPC8-CoA (R07891, EC 2.3.1.16). Catalysed by acetyl-CoA acyltransferase: EGO55_05015, EGO55_13750, EGO55_13790.
- 3-Oxo-OPC6-CoA => OPC4-CoA. OPC4-CoA + Acetyl-CoA <=> CoA + 3-Oxo-OPC6-CoA (R07895, EC 2.3.1.16). Catalysed by acetyl-CoA acyltransferase: EGO55_05015, EGO55_13750, EGO55_13790.
- 3-Oxo-OPC4-CoA => (+)-7-Isojasmonic acid CoA. (+)-7-Isojasmonic acid CoA + Acetyl-CoA <=> CoA + 3-Oxo-OPC4-CoA (R07899, EC 2.3.1.16). Catalysed by acetyl-CoA acyltransferase: EGO55_05015, EGO55_13750, EGO55_13790.
- Phosphatidylcholine => (9Z,12Z,15Z)-Octadecatrienoic acid. Phosphatidylcholine + H2O <=> 1-Acyl-sn-glycero-3-phosphocholine + (9Z,12Z,15Z)-Octadecatrienoic acid (R07859, EC 3.1.1.4). Catalysed by phospholipase A1/A2: EGO55_17565, EGO55_18510.
- Phosphatidylcholine => (9Z,12Z,15Z)-Octadecatrienoic acid. Phosphatidylcholine + H2O <=> 2-Acyl-sn-glycero-3-phosphocholine + (9Z,12Z,15Z)-Octadecatrienoic acid (R07860, EC 3.1.1.32). Catalysed by phospholipase A1/A2: EGO55_17565, EGO55_18510.

Name of this pathway: alpha-Linolenic acid metabolism - Caenibius tardaugens
KEGG pathway ntd00592
Class: Metabolism > Lipid metabolism
